A KEGG organism pathway
Organism: Sulfitobacter sp. SK012 (Prokaryotes > Bacteria > Alphaproteobacteria > Sulfitobacter)
Genes are placed on KEGG's reference pathway by orthology. The organism may not use every step.

[Reaction sequence 1]
Step 1: Tetrahydrofolate <=> 5,10-Methylenetetrahydrofolate. 5,10-Methylenetetrahydrofolate + Glycine + H2O <=> Tetrahydrofolate + L-Serine (R00945, EC 2.1.2.1). Catalysed by glycine hydroxymethyltransferase: glyA (C1J03_04700).
Step 2: 5,10-Methylenetetrahydrofolate <=> 5,10-Methenyltetrahydrofolate. 5,10-Methylenetetrahydrofolate + NADP+ <=> 5,10-Methenyltetrahydrofolate + NADPH (R01220, EC 1.5.1.5). Catalysed by methylenetetrahydrofolate dehydrogenase (NADP+) / methenyltetrahydrofolate cyclohydrolase: C1J03_06455.
Step 3: 5,10-Methenyltetrahydrofolate <=> 10-Formyltetrahydrofolate. 5,10-Methenyltetrahydrofolate + H2O <=> 10-Formyltetrahydrofolate + H+ (R01655, EC 3.5.4.9). Catalysed by methylenetetrahydrofolate dehydrogenase (NADP+) / methenyltetrahydrofolate cyclohydrolase: C1J03_06455.
Step 4: 10-Formyltetrahydrofolate <=> Tetrahydrofolate. Tetrahydrofolate + Formate + ATP <=> ADP + Orthophosphate + 10-Formyltetrahydrofolate (R00943, EC 6.3.4.3). Catalysed by formate--tetrahydrofolate ligase: C1J03_06445.

[Further reactions]
- 5-Methyltetrahydrofolate <=> Tetrahydrofolate. 5-Methyltetrahydrofolate + L-Homocysteine <=> Tetrahydrofolate + L-Methionine (R00946, EC 2.1.1.13). Catalysed by 5-methyltetrahydrofolate--homocysteine methyltransferase: C1J03_10545, C1J03_12190.
- Tetrahydrofolate <=> 5,10-Methylenetetrahydrofolate. [Protein]-S8-aminomethyldihydrolipoyllysine + Tetrahydrofolate <=> Dihydrolipoylprotein + 5,10-Methylenetetrahydrofolate + Ammonia (R04125, EC 2.1.2.10). Catalysed by glycine cleavage system T protein (aminomethyltransferase): C1J03_14670, C1J03_14625, gcvT (C1J03_01215).
- 5,10-Methylenetetrahydrofolate <=> Tetrahydrofolate. 5,10-Methylenetetrahydrofolate + dUMP + NADPH + H+ <=> Tetrahydrofolate + dTMP + NADP+ (R06613, EC 2.1.1.148). Catalysed by thymidylate synthase (FAD): C1J03_16330.
- 5,10-Methylenetetrahydrofolate => 5-Methyltetrahydrofolate. 5-Methyltetrahydrofolate + NAD+ <=> 5,10-Methylenetetrahydrofolate + NADH + H+ (R07168, EC 1.5.1.54). Catalysed by methylenetetrahydrofolate reductase (NADH): metF (C1J03_07390), C1J03_12185, metF (C1J03_13485).
- 5,10-Methenyltetrahydrofolate => Folinic acid. Folinic acid <=> 5,10-Methenyltetrahydrofolate + H2O (R02300, EC 2.1.2.10). Catalysed by glycine cleavage system T protein (aminomethyltransferase): C1J03_14670, C1J03_14625, gcvT.
- Folinic acid => 5,10-Methenyltetrahydrofolate. ATP + Folinic acid + H+ <=> ADP + Orthophosphate + 5,10-Methenyltetrahydrofolate (R02301, EC 6.3.3.2). Catalysed by 5-formyltetrahydrofolate cyclo-ligase: C1J03_16650.
- 5,10-Methenyltetrahydrofolate => Tetrahydrofolate. 5'-Phosphoribosylglycinamide + 5,10-Methenyltetrahydrofolate + H2O <=> 5'-Phosphoribosyl-N-formylglycinamide + Tetrahydrofolate (R04326, EC 2.1.2.2). Catalysed by phosphoribosylglycinamide formyltransferase 1: C1J03_10495.
- 10-Formyltetrahydrofolate => Tetrahydrofolate. L-Methionyl-tRNA + 10-Formyltetrahydrofolate <=> Tetrahydrofolate + N-Formylmethionyl-tRNA (R03940, EC 2.1.2.9). Catalysed by methionyl-tRNA formyltransferase: C1J03_02770.
- 10-Formyltetrahydrofolate <=> Tetrahydrofolate. 10-Formyltetrahydrofolate + 5'-Phosphoribosylglycinamide <=> Tetrahydrofolate + 5'-Phosphoribosyl-N-formylglycinamide (R04325, EC 2.1.2.2). Catalysed by phosphoribosylglycinamide formyltransferase 1: C1J03_10495.
- 10-Formyltetrahydrofolate <=> Tetrahydrofolate. 10-Formyltetrahydrofolate + 1-(5'-Phosphoribosyl)-5-amino-4-imidazolecarboxamide <=> Tetrahydrofolate + 1-(5'-Phosphoribosyl)-5-formamido-4-imidazolecarboxamide (R04560, EC 2.1.2.3). Catalysed by phosphoribosylaminoimidazolecarboxamide formyltransferase / IMP cyclohydrolase: purH (C1J03_21035).

This pathway is One carbon pool by folate - Sulfitobacter sp. SK012.
KEGG pathway sulz00670
Class: Metabolism > Metabolism of cofactors and vitamins

[Modules complete in this genome]
- C1-unit interconversion, prokaryotes (M00140)
- Betaine biosynthesis, choline => betaine (M00555)
- Glycine cleavage system (M00621)
